Regulon: Sp_172040_pmpz targets (part 2 of 3)
Species: Spinacia oleracea
Database: PlantRegMap
Method: promoter scan with the factor's binding motif, no further support

Genes with the motif in their promoter, continued:
Sp_117420_taea, Sp_117430_fgtx, Sp_117460_pheh, Sp_117470_pjzr, Sp_117661z4477, Sp_117760_mxmy, Sp_117770_xtem, Sp_117890_hhhk, Sp_117920_sfpa, Sp_117950_tkyd, Sp_117960_tgio, Sp_118241z4507, Sp_118291z4509, Sp_118320_jewu, Sp_118330_asnk, Sp_118370_wtnw, Sp_118400_rfrr, Sp_118410_yqag, Sp_118440_ntgp, Sp_118500_gmjz, Sp_118720_doqw, Sp_118761z4516, Sp_118820_acyg, Sp_118890_znxn, Sp_118900_iqgw,
Sp_118920_xcaz, Sp_119180_scan, Sp_119270_kfxo, Sp_119371z4535, Sp_119440_pgfh, Sp_119561z4544, Sp_119751z4556, Sp_119770_faik, Sp_119830_cgak, Sp_119880_rtix, Sp_119890_qext, Sp_120131z4573, Sp_120190_wezk, Sp_120240_wwkm, Sp_120391z4579, Sp_120490_xjpd, Sp_120560_wjhf, Sp_120681z4594, Sp_120990_unyu, Sp_121150_etdz, Sp_121251z4609, Sp_121380_qfgc, Sp_121470_xfyh, Sp_121590_jsnf, Sp_121630_dhqf,
Sp_121680_dnii, Sp_121830_hdjh, Sp_122000_odjp, Sp_122080_dorf, Sp_122230_wuut, Sp_122340_dxwh, Sp_122450_neft, Sp_122460_tram, Sp_122470_zysp, Sp_122611z4657, Sp_122640_hkjc, Sp_122701z4659, Sp_122770_mfco, Sp_122900_mkjc, Sp_122950_wqyr, Sp_123010_zngm, Sp_123050_kqiy, Sp_123100_kjoh, Sp_123220_fwfi, Sp_123241z4680, Sp_123310_nyzo, Sp_123331z4681, Sp_123390_yfwt, Sp_123440_ufpd, Sp_123560_nifm,
Sp_123570_mdjy, Sp_123650_pamn, Sp_123660_aiuy, Sp_123720_fidz, Sp_123810_twmu, Sp_123900_ofde, Sp_123980_kypd, Sp_124080_cxau, Sp_124160_mxyc, Sp_124480_fggd, Sp_124510_qtir, Sp_124540_tnfp, Sp_124660_fkoy, Sp_124711z4724, Sp_124750_mwcf, Sp_124760_muxu, Sp_124940_ypnz, Sp_125100_ecrz, Sp_125350_tjxn, Sp_125360_wakk, Sp_125370_nfns, Sp_125430_mjqk, Sp_125510_edeh, Sp_125630_hyrp, Sp_125700_mqoc,
Sp_125710_zyhf, Sp_125830_zdra, Sp_125840_wchp, Sp_126030_uyjs, Sp_126031z4776, Sp_126070_ofpz, Sp_126140_wspn, Sp_126580_aqwt, Sp_126840_gnyw, Sp_127120_exuf, Sp_127261z4834, Sp_127311z4837, Sp_127340_gjsu, Sp_127351z4842, Sp_127351z4843, Sp_127351z4845, Sp_127351z4846, Sp_127351z4848, Sp_127351z4849, Sp_127351z4850, Sp_127351z4854, Sp_127360_xwcd, Sp_127380_crij, Sp_127430_hnpx, Sp_127530_pxpe,
Sp_127601z4856, Sp_127660_pgec, Sp_127690_drtg, Sp_127740_kzzd, Sp_127750_dfof, Sp_127841z4868, Sp_127950_nmud, Sp_128060_jjde, Sp_128080_kicc, Sp_128170_kurc, Sp_128180_uxzd, Sp_128600_qqdu, Sp_128610_rwxw, Sp_128971z4904, Sp_128990_eikk, Sp_129111z4911, Sp_129210_pkck, Sp_129241z4914, Sp_129241z4915, Sp_129350_zhuh, Sp_129370_rtwy, Sp_129490_udou, Sp_129550_wyjs, Sp_129561z4932, Sp_129640_tzyq,
Sp_129740_zedu, Sp_129790_sdim, Sp_129880_qkmq, Sp_129950_uwhf, Sp_130081z4949, Sp_130140_hpoo, Sp_130150_wfrp, Sp_130190_guow, Sp_130220_kdkt, Sp_130240_jxjd, Sp_130460_awwf, Sp_130541z4971, Sp_130590_atax, Sp_130610_tfyt, Sp_130640_raaw, Sp_130670_nnsj, Sp_130680_kgmh, Sp_130741z4980, Sp_131000_jnxq, Sp_131040_omhg, Sp_131110_egrp, Sp_131210_hggs, Sp_131360_doyg, Sp_131420_idjp, Sp_131450_frwo,
Sp_131470_drch, Sp_131730_shis, Sp_131840_ddue, Sp_131960_iyyr, Sp_131970_uatd, Sp_132060_ywxm, Sp_132120_iify, Sp_132230_dtme, Sp_132280_cdhh, Sp_132511z5051, Sp_132701z5058, Sp_132920_xgfu, Sp_132930_yeqp, Sp_133051z5073, Sp_133080_xgkz, Sp_133100_zasx, Sp_133110_tczf, Sp_133120_ofqe, Sp_133470_sach, Sp_133640_gdse, Sp_134000_joqi, Sp_134040_ztgy, Sp_134070_uhns, Sp_134080_qqoi, Sp_134131z5122,
Sp_134160_awis, Sp_134170_ezaf, Sp_134400_ttfn, Sp_134530_wxzr, Sp_134690_agdq, Sp_134760_sypu, Sp_134770_owed, Sp_134880_epyd, Sp_135021z5151, Sp_135041z5153, Sp_135210_xweq, Sp_135780_pojr, Sp_135881z5177, Sp_135890_jdtt, Sp_135900_rffh, Sp_136120_xook, Sp_136160_unmu, Sp_136450_ctmc, Sp_136621z5215, Sp_136721z5220, Sp_136890_kcih, Sp_136930_crzq, Sp_136960_groi, Sp_137050_hjjp, Sp_137060_gcsr,
Sp_137121z5238, Sp_137121z5242, Sp_137141z5243, Sp_137151z5246, Sp_137230_jwhm, Sp_137270_redw, Sp_137390_mtnq, Sp_137420_rxmt, Sp_137470_gimw, Sp_137690_sfcg, Sp_137750_pqom, Sp_137770_wpdo, Sp_137920_nxio, Sp_138000_xtnq, Sp_138210_mznw, Sp_138240_tzkx, Sp_138270_atoy, Sp_138280_fsxd, Sp_138290_usar, Sp_138360_nmcu, Sp_138431z5289, Sp_138500_ycrc, Sp_138580_fdkh, Sp_138700_rzmf, Sp_138730_ymnf,
Sp_138760_grnt, Sp_138920_snhz, Sp_139070_ezry, Sp_139270_dhuj, Sp_139320_mmts, Sp_139331z5329, Sp_139341z5331, Sp_139460_mfma, Sp_139480_opwz, Sp_139800_qaxr, Sp_139811z5344, Sp_139811z5346, Sp_139811z5349, Sp_139830_zmqh, Sp_139980_ffgr, Sp_140070_dgca, Sp_140120_arys, Sp_140230_deym, Sp_140241z5389, Sp_140330_dcuz, Sp_140370_wuxw, Sp_140430_jfxp, Sp_140670_eieg, Sp_140860_cwtn, Sp_140900_hiso,
Sp_140911z5429, Sp_140980_mtuj, Sp_141021z5434, Sp_141081z5436, Sp_141140_jepf, Sp_141180_yzkx, Sp_141211z5444, Sp_141391z5452, Sp_141400_kxae, Sp_141480_gkpn, Sp_141540_ypaz, Sp_141580_rnur, Sp_141620_znxg, Sp_141730_smkp, Sp_141750_uetr, Sp_141821z5460, Sp_141840_ofkn, Sp_141940_sptx, Sp_142060_eryj, Sp_142111z5469, Sp_142230_hihk, Sp_142241z5473, Sp_142290_iiea, Sp_142301z5481, Sp_142350_igna,
Sp_142391z5483, Sp_142461z5484, Sp_142470_mdzt, Sp_142471z5488, Sp_142620_wtat, Sp_142830_cdpz, Sp_142850_tiiy, Sp_142870_nomu, Sp_143010_adws, Sp_143100_tkpa, Sp_143341z5524, Sp_143381z5531, Sp_143450_awpy, Sp_143530_sxae, Sp_143540_gccf, Sp_143661z5543, Sp_143751z5549, Sp_143900_sark, Sp_143940_hoya, Sp_143980_tyet, Sp_144011z5562, Sp_144130_gmzy, Sp_144290_xgmr, Sp_144341z5584, Sp_144360_ampd,
Sp_144361z5585, Sp_144670_xrwg, Sp_144780_zeki, Sp_144880_yhud, Sp_144881z5611, Sp_144950_htny, Sp_145130_akek, Sp_145250_xjdf, Sp_145280_puqy, Sp_145380_jjxy, Sp_145561z5643, Sp_145570_srah, Sp_145621z5647, Sp_145740_gwrq, Sp_145770_caao, Sp_145780_wrgn, Sp_145800_yyir, Sp_145820_yupu, Sp_145860_snws, Sp_145861z5668, Sp_145870_pnhm, Sp_145900_natm, Sp_145920_fotd, Sp_145981z5670, Sp_145990_ocft,
Sp_146080_uigj, Sp_146150_zkdp, Sp_146400_pztt, Sp_146520_ipyx, Sp_146530_qpna, Sp_146600_fyaj, Sp_146661z5704, Sp_146860_exce, Sp_146970_yukj, Sp_147000_rzae, Sp_147010_ctwc, Sp_147130_zjra, Sp_147150_ehsq, Sp_147151z5732, Sp_147250_fpxr, Sp_147290_ogoa, Sp_147420_htfh, Sp_147600_myea, Sp_147710_caar, Sp_147810_efda, Sp_147820_pwmt, Sp_147830_pjid, Sp_147840_assj, Sp_148040_qqkw, Sp_148100_ztwg,
Sp_148140_iayi, Sp_148170_dekz, Sp_148270_soxi, Sp_148300_foyz, Sp_148310_siww, Sp_148410_oqmg, Sp_148411z5789, Sp_148411z5790, Sp_148411z5794, Sp_148411z5799, Sp_148411z5813, Sp_148561z5821, Sp_148590_gofh, Sp_148600_qtyy, Sp_148650_rufr, Sp_148660_gecg, Sp_148670_rpuo, Sp_148690_xaog, Sp_148760_dmqx, Sp_148830_ukca, Sp_149080_zjue, Sp_149241z5859, Sp_149260_rtuj, Sp_149370_pzaq, Sp_149590_ayst,
Sp_149610_swsu, Sp_149680_ahwk, Sp_149690_aoya, Sp_149740_mimh, Sp_149780_cygr, Sp_149820_edoq, Sp_149940_zrou, Sp_149980_omsg, Sp_150031z5899, Sp_150170_oscx, Sp_150271z5907, Sp_150410_fkag, Sp_150520_hcej, Sp_150590_jesg, Sp_150610_iwud, Sp_150810_jmto, Sp_150830_pfzh, Sp_150920_qdns, Sp_151030_mcfn, Sp_151341z5952, Sp_151500_qqkn, Sp_151801z5982, Sp_151801z5983, Sp_151801z5987, Sp_151801z5989,
Sp_151801z5990, Sp_151861z5992, Sp_151990_chpm, Sp_152011z5997, Sp_152040_tcyr, Sp_152060_jwpy, Sp_152080_fohz, Sp_152081z6000, Sp_152230_cmxt, Sp_152290_rgjf, Sp_152330_cseg, Sp_152370_yckw, Sp_152420_xept, Sp_152530_peyz, Sp_152770_cpku, Sp_152990_ckiq, Sp_153001z6038, Sp_153021z6044, Sp_153070_qwdp, Sp_153090_pzof, Sp_153190_fwtz, Sp_153300_jfiq, Sp_153370_kfez, Sp_153380_yixq, Sp_153440_kdst,
Sp_153600_cpgi, Sp_153620_ymmj, Sp_153640_woah, Sp_153760_kkwz, Sp_153810_frfm, Sp_153850_awoq, Sp_153921z6082, Sp_154170_nywa, Sp_154210_azqs, Sp_154440_srtz, Sp_154450_pjhm, Sp_154491z6115, Sp_154710_ewhy, Sp_154730_oyuy, Sp_154740_sycp, Sp_154760_iokn, Sp_154841z6123, Sp_154841z6128, Sp_154841z6133, Sp_154841z6143, Sp_154841z6144, Sp_154841z6145, Sp_154841z6146, Sp_154841z6158, Sp_154841z6159,
Sp_154841z6160, Sp_154841z6162, Sp_154841z6163, Sp_154841z6165, Sp_154841z6166, Sp_154851z6170, Sp_155181z6184, Sp_155190_zhtt, Sp_155270_iufk, Sp_155371z6200, Sp_155480_iagh, Sp_155531z6204, Sp_155561z6206, Sp_155590_ucgq, Sp_155620_oaui, Sp_155630_zftr, Sp_155680_xsno, Sp_155700_ptkg, Sp_155780_nyks, Sp_155860_sged, Sp_155960_dwki, Sp_156101z6236, Sp_156101z6237, Sp_156101z6238, Sp_156101z6239,
Sp_156101z6240, Sp_156101z6242, Sp_156101z6243, Sp_156101z6244, Sp_156101z6251, Sp_156101z6252, Sp_156101z6253, Sp_156101z6254, Sp_156101z6257, Sp_156101z6261, Sp_156101z6264, Sp_156101z6273, Sp_156101z6274, Sp_156300_rakg, Sp_156350_gpxp, Sp_156370_esoo, Sp_156501z6292, Sp_156540_gwyi, Sp_156681z6294, Sp_156771z6298, Sp_156870_znkc, Sp_156991z6310, Sp_157030_qagh, Sp_157040_pzdo, Sp_157051z6315,
Sp_157060_qjtp, Sp_157091z6318, Sp_157120_dufx, Sp_157161z6322, Sp_157161z6323, Sp_157190_cdft, Sp_157221z6328, Sp_157270_hzna, Sp_157341z6336, Sp_157341z6337, Sp_157341z6338, Sp_157341z6339, Sp_157341z6341, Sp_157341z6343, Sp_157350_hukt, Sp_157351z6347, Sp_157351z6348, Sp_157351z6349, Sp_157351z6352, Sp_157351z6353, Sp_157351z6354, Sp_157351z6355, Sp_157351z6356, Sp_157351z6357, Sp_157361z6362,
Sp_157361z6368, Sp_157361z6371, Sp_157361z6372, Sp_157361z6377, Sp_157361z6378, Sp_157361z6379, Sp_157361z6380, Sp_157361z6381, Sp_157361z6382, Sp_157361z6383, Sp_157361z6384, Sp_157361z6385, Sp_157361z6386, Sp_157361z6390, Sp_157380_mnqa, Sp_157540_unnj, Sp_157740_wtoo, Sp_157771z6403, Sp_157810_trws, Sp_157850_zoux, Sp_157910_nwto, Sp_157920_tyfq, Sp_158150_yjnh, Sp_158190_htss, Sp_158260_wkku,
Sp_158310_zffm, Sp_158400_jtmy, Sp_158610_qtwg, Sp_158700_rkcu, Sp_158710_qpzz, Sp_158761z6449, Sp_158811z6458, Sp_158811z6459, Sp_158811z6461, Sp_158811z6469, Sp_158811z6480, Sp_158811z6491, Sp_158811z6492, Sp_158811z6498, Sp_158811z6504, Sp_159050_jowg, Sp_159160_gweg, Sp_159170_zgmm, Sp_159180_fpcn, Sp_159221z6531, Sp_159440_mytr, Sp_159481z6537, Sp_159500_ernw, Sp_159641z6549, Sp_159671z6552,
Sp_159941z6569, Sp_160060_xxie, Sp_160591z6612, Sp_160621z6617, Sp_160711z6624, Sp_160900_eqah, Sp_160931z6635, Sp_161311z6649, Sp_161460_yazc, Sp_161550_iucq, Sp_161651z6664, Sp_161660_zqgd, Sp_161680_twzc, Sp_162010_zcga, Sp_162480_epto, Sp_162670_hzuh, Sp_162671z6703, Sp_162680_grhq, Sp_162740_dgrf, Sp_162750_qchk, Sp_162901z6719, Sp_162971z6730, Sp_162971z6731, Sp_163020_ccys, Sp_163060_ynmk,
Sp_163101z6741, Sp_163120_ojwn, Sp_163230_uazh, Sp_163400_qhwu, Sp_163430_djgj, Sp_163440_fyrr, Sp_163491z6759, Sp_163530_soak, Sp_163620_yutp, Sp_163700_odhe, Sp_163750_gsqe, Sp_163771z6780, Sp_163810_izkx, Sp_163811z6785, Sp_163811z6786, Sp_163811z6789, Sp_163811z6792, Sp_163811z6793, Sp_163811z6794, Sp_163811z6797, Sp_163811z6798, Sp_163811z6799, Sp_163811z6803, Sp_163811z6804, Sp_163811z6808,
Sp_163811z6810, Sp_163811z6815, Sp_163811z6816, Sp_163811z6823, Sp_163811z6829, Sp_163960_hucy, Sp_164060_uses, Sp_164150_gjgp, Sp_164160_sxzp, Sp_164220_zecj, Sp_164281z6869, Sp_164281z6872, Sp_164281z6875, Sp_164281z6877, Sp_164281z6880, Sp_164281z6881, Sp_164281z6882, Sp_164281z6887, Sp_164281z6892, Sp_164281z6896, Sp_164291z6900, Sp_164291z6903, Sp_164291z6905, Sp_164291z6906, Sp_164291z6907,
Sp_164291z6909, Sp_164291z6910, Sp_164291z6913, Sp_164291z6914, Sp_164291z6915, Sp_164291z6919, Sp_164291z6920, Sp_164291z6921, Sp_164291z6922, Sp_164291z6923, Sp_164291z6925, Sp_164291z6927, Sp_164291z6935, Sp_164300_rugz, Sp_164301z6940, Sp_164301z6942, Sp_164301z6943, Sp_164301z6946, Sp_164301z6950, Sp_164301z6951, Sp_164301z6952, Sp_164301z6953, Sp_164301z6954, Sp_164301z6957, Sp_164301z6960,
Sp_164301z6961, Sp_164301z6962, Sp_164310_xaok, Sp_164390_xyuj, Sp_164411z6978, Sp_164521z6984, Sp_164521z6986, Sp_164611z6989, Sp_164781z6999, Sp_164781z7000, Sp_164781z7009, Sp_164781z7010, Sp_164781z7011, Sp_164781z7012, Sp_164781z7013, Sp_164781z7015, Sp_164781z7020, Sp_164781z7021, Sp_164781z7022, Sp_164781z7024, Sp_164781z7026, Sp_164791z7034, Sp_164791z7038, Sp_164801z7046, Sp_164801z7047,
Sp_164801z7049, Sp_164801z7050, Sp_164801z7051, Sp_164801z7052, Sp_164801z7053, Sp_164801z7055, Sp_164801z7058, Sp_164801z7060, Sp_164801z7061, Sp_164801z7063, Sp_164801z7071, Sp_164801z7072, Sp_164801z7073, Sp_164801z7075, Sp_164801z7076, Sp_164801z7078, Sp_164801z7085, Sp_164801z7091, Sp_164801z7097, Sp_164801z7098, Sp_164801z7099, Sp_164801z7100, Sp_164801z7103, Sp_164801z7108, Sp_164801z7109,
Sp_164801z7110, Sp_164801z7113, Sp_164801z7114, Sp_164801z7115, Sp_164801z7116, Sp_164801z7118, Sp_164801z7123, Sp_164801z7125, Sp_164801z7127, Sp_164801z7128, Sp_164801z7129, Sp_164801z7130, Sp_164801z7131, Sp_164891z7139, Sp_165311z7166, Sp_165390_zaew, Sp_165460_uzxp, Sp_165720_otsh, Sp_165841z7188, Sp_165841z7189, Sp_165841z7192, Sp_165841z7194, Sp_165850_qjux, Sp_165851z7196, Sp_165851z7197,
Sp_165851z7200, Sp_165851z7203, Sp_165851z7204, Sp_165851z7205, Sp_165851z7207, Sp_165851z7211, Sp_165851z7212, Sp_165851z7218, Sp_165870_rfnd, Sp_165960_yrap, Sp_166010_irrt, Sp_166081z7233, Sp_166170_xhdj, Sp_166171z7241, Sp_166171z7242, Sp_166200_eenu, Sp_166201z7245, Sp_166211z7248, Sp_166321z7254, Sp_166641z7279, Sp_166701z7280, Sp_166790_goce, Sp_166830_tofk, Sp_166870_psxu, Sp_166880_jkdi,
Sp_167030_ccom, Sp_167140_hsqd, Sp_167161z7297, Sp_167261z7299, Sp_167261z7300, Sp_167261z7303, Sp_167271z7313, Sp_167271z7317, Sp_167271z7318, Sp_167271z7319, Sp_167271z7325, Sp_167271z7332, Sp_167271z7333, Sp_167271z7335, Sp_167350_oeux, Sp_167411z7344, Sp_167540_nhuc, Sp_167590_ckyr, Sp_167740_swun, Sp_167780_haik, Sp_167941z7371, Sp_168380_ndzr, Sp_168390_nkxx, Sp_168410_zhxn, Sp_168450_deic,
Sp_168550_osxd, Sp_168610_ynpz, Sp_168900_zjjg, Sp_169030_zxyr, Sp_169040_hhjy, Sp_169260_jaof, Sp_169270_jhmt, Sp_169280_chng, Sp_169311z7424, Sp_169390_arcp, Sp_169510_ucze, Sp_169610_zwpj, Sp_169720_xick, Sp_169791z7455, Sp_169901z7462, Sp_169920_uqct, Sp_169991z7471, Sp_170031z7474, Sp_170150_prht, Sp_170380_yhas, Sp_170411z7484, Sp_170460_fgfy, Sp_170480_uwzm, Sp_170481z7488, Sp_170540_owrx,
Sp_170790_ensg, Sp_170950_hymg, Sp_171121z7510, Sp_171140_uauo, Sp_171260_dpfy, Sp_171281z7523, Sp_171291z7524, Sp_171291z7526, Sp_171291z7528, Sp_171291z7529, Sp_171291z7533, Sp_171291z7536, Sp_171291z7541, Sp_171291z7542, Sp_171291z7543, Sp_171301z7549, Sp_171301z7552, Sp_171301z7553, Sp_171301z7560, Sp_171301z7561, Sp_171301z7563, Sp_171301z7564, Sp_171301z7565, Sp_171301z7566, Sp_171301z7567,
Sp_171321z7569, Sp_171321z7571, Sp_171370_xsqw, Sp_171471z7582, Sp_171471z7583, Sp_171471z7584, Sp_171501z7588, Sp_171501z7590, Sp_171501z7593, Sp_171501z7597, Sp_171501z7598, Sp_171501z7599, Sp_171501z7600, Sp_171501z7602, Sp_171501z7605, Sp_171501z7606, Sp_171641z7613, Sp_171650_acyw, Sp_171651z7617, Sp_171651z7618, Sp_171651z7627, Sp_171651z7628, Sp_171651z7629, Sp_171651z7631, Sp_171651z7632,
Sp_171651z7633, Sp_171651z7634, Sp_171651z7635, Sp_171651z7636, Sp_171651z7637, Sp_171651z7639, Sp_171651z7640, Sp_171651z7642, Sp_171651z7647, Sp_171651z7649, Sp_171651z7654, Sp_171651z7655, Sp_171651z7656, Sp_171781z7667, Sp_171830_qhps, Sp_171910_inaf, Sp_172010_enaf, Sp_172121z7693, Sp_172200_jjmq, Sp_172211z7699, Sp_172240_xagw, Sp_172260_ueis, Sp_172310_ryhm, Sp_172320_kziq, Sp_172360_cszh,
Sp_172520_tiqt, Sp_172651z7729, Sp_172810_efkm, Sp_172811z7738, Sp_172850_ynct, Sp_172951z7749, Sp_172980_wdxy, Sp_173070_xrri, Sp_173110_eqfa, Sp_173140_hyqm, Sp_173220_qxoi, Sp_173230_myur, Sp_173291z7765, Sp_173450_mkin, Sp_173461z7778, Sp_173490_ijks, Sp_173721z7797, Sp_173750_ixxo, Sp_173921z7808, Sp_173930_zxun, Sp_174010_tsyx, Sp_174021z7824, Sp_174021z7830, Sp_174021z7831, Sp_174021z7836,
Sp_174021z7837, Sp_174021z7841, Sp_174021z7843, Sp_174021z7844, Sp_174021z7852, Sp_174021z7853, Sp_174021z7857, Sp_174021z7865, Sp_174031z7868, Sp_174031z7871, Sp_174031z7874, Sp_174130_snxh, Sp_174160_uofq, Sp_174230_idom, Sp_174370_qftm, Sp_174460_kqhs, Sp_174490_dgxn, Sp_174550_xkie, Sp_174670_kisf, Sp_174801z7921, Sp_174810_cpww, Sp_174841z7927, Sp_174881z7933, Sp_174890_kiax, Sp_174970_yypf,
Sp_175011z7944, Sp_175120_ektd, Sp_175130_zkyx, Sp_175150_xara, Sp_175420_ayyz, Sp_175570_eauo, Sp_175630_upjm, Sp_175740_snce, Sp_175810_wyer, Sp_175930_pksz, Sp_176010_sqxd, Sp_176041z7994, Sp_176041z7998, Sp_176041z8002, Sp_176041z8003, Sp_176041z8010, Sp_176211z8019, Sp_176440_onxp, Sp_176490_raht, Sp_176670_gxpo, Sp_176680_wjdo, Sp_176710_qigk, Sp_176780_sfth, Sp_176820_rife, Sp_176840_wfhq,
Sp_176931z8065, Sp_176970_tdfq, Sp_177100_gthh, Sp_177140_fxna, Sp_177260_kjfr, Sp_177300_oqdd, Sp_177320_psma, Sp_177531z8087, Sp_177651z8096, Sp_177680_iqhe, Sp_177721z8105, Sp_177750_pmop, Sp_177900_khdm, Sp_177971z8119, Sp_177990_aopn, Sp_178041z8123, Sp_178060_zjxj, Sp_178200_ceim, Sp_178251z8142, Sp_178290_jnst, Sp_178520_pyyn, Sp_178571z8154, Sp_178580_odqn, Sp_178680_tiem, Sp_178840_tinf,
Sp_178871z8171, Sp_179220_ofso, Sp_179340_judq, Sp_179410_igia, Sp_179411z8193, Sp_179411z8197, Sp_179411z8198, Sp_179411z8199, Sp_179411z8200, Sp_179411z8202, Sp_179411z8206, Sp_179411z8207, Sp_179411z8208, Sp_179461z8218, Sp_179521z8222, Sp_179800_izar, Sp_179931z8253, Sp_179970_xfct, Sp_180011z8263, Sp_180011z8272, Sp_180011z8278, Sp_180130_wate, Sp_180171z8282, Sp_180171z8284, Sp_180171z8285,
Sp_180171z8286, Sp_180171z8287, Sp_180180_adeo, Sp_180181z8291, Sp_180181z8293, Sp_180181z8295, Sp_180181z8298, Sp_180181z8301, Sp_180181z8302, Sp_180181z8303, Sp_180181z8306, Sp_180420_ewnq, Sp_180641z8334, Sp_180650_hzxu, Sp_180660_wrjg, Sp_180671z8340, Sp_180671z8341, Sp_180671z8345, Sp_180671z8350, Sp_180671z8351, Sp_180671z8353, Sp_180671z8355, Sp_180671z8356, Sp_180671z8357, Sp_180671z8360,
Sp_180671z8361, Sp_180671z8364, Sp_180671z8366, Sp_180671z8368, Sp_180671z8369, Sp_180671z8370, Sp_180680_fqif, Sp_180681z8375, Sp_180700_gequ, Sp_180730_tnsu, Sp_180740_resy, Sp_180800_zxmg, Sp_180970_yprn, Sp_181160_esdi, Sp_181260_thuw, Sp_181300_sufe, Sp_181320_uqrf, Sp_181351z8422, Sp_181430_ukog, Sp_181450_mmqo, Sp_181560_xpxz, Sp_181600_gxde, Sp_181610_txks, Sp_181660_ndah, Sp_181710_rmmi,
Sp_181730_duce, Sp_181820_djjj, Sp_181861z8464, Sp_181921z8472, Sp_181981z8485, Sp_181981z8491, Sp_181981z8492, Sp_181981z8493, Sp_182050_sppg, Sp_182081z8498, Sp_182081z8499, Sp_182081z8500, Sp_182081z8501, Sp_182090_zcnh, Sp_182091z8504, Sp_182121z8511, Sp_182200_cnrn, Sp_182210_pptg, Sp_182220_jxzj, Sp_182320_mpms, Sp_182360_joyo, Sp_182370_srmg, Sp_182500_xyfi, Sp_182511z8537, Sp_182680_dmom,
Sp_182730_xmgx, Sp_182871z8557, Sp_182890_sfmw, Sp_182961z8561, Sp_182971z8563, Sp_183111z8572, Sp_183121z8575, Sp_183131z8582, Sp_183131z8583, Sp_183131z8587, Sp_183131z8590, Sp_183131z8591, Sp_183131z8597, Sp_183131z8600, Sp_183131z8603, Sp_183131z8604, Sp_183131z8605, Sp_183131z8606, Sp_183131z8617, Sp_183131z8623, Sp_183151z8636, Sp_183151z8637, Sp_183151z8639, Sp_183151z8641, Sp_183151z8646,
Sp_183180_grgd, Sp_183190_zrrx, Sp_183211z8670, Sp_183240_uenm, Sp_183370_xrwc, Sp_183501z8711, Sp_183730_pucs, Sp_183760_fsoz, Sp_183800_utcg, Sp_183910_ezhk, Sp_183911z8729, Sp_183911z8730, Sp_183911z8731, Sp_183911z8736, Sp_183911z8737, Sp_183911z8739, Sp_183930_zory, Sp_183941z8742, Sp_183980_psck, Sp_183981z8748, Sp_183981z8749, Sp_183981z8752, Sp_183981z8753, Sp_183981z8754, Sp_183981z8755,
Sp_183981z8756, Sp_183981z8757, Sp_183981z8758, Sp_183981z8759, Sp_183981z8760, Sp_183981z8761, Sp_183991z8767, Sp_184001z8769, Sp_184001z8778, Sp_184001z8779, Sp_184001z8781, Sp_184001z8782, Sp_184001z8784, Sp_184001z8785, Sp_184001z8789, Sp_184001z8790, Sp_184001z8792, Sp_184001z8793, Sp_184010_kygh, Sp_184011z8798, Sp_184011z8802, Sp_184011z8803, Sp_184011z8808, Sp_184011z8809, Sp_184051z8822,
Sp_184110_nunm, Sp_184121z8841, Sp_184121z8842, Sp_184121z8845, Sp_184121z8847, Sp_184121z8849, Sp_184121z8851, Sp_184121z8852, Sp_184121z8853, Sp_184121z8854, Sp_184121z8857, Sp_184121z8858, Sp_184121z8865, Sp_184121z8866, Sp_184121z8867, Sp_184121z8868, Sp_184121z8870, Sp_184121z8871, Sp_184121z8872, Sp_184131z8873, Sp_184140_ttrp, Sp_184141z8875, Sp_184141z8876, Sp_184141z8877, Sp_184141z8878,
Sp_184141z8879, Sp_184141z8880, Sp_184141z8881, Sp_184141z8882, Sp_184141z8883, Sp_184141z8885, Sp_184141z8888, Sp_184141z8889, Sp_184141z8891, Sp_184180_qntt, Sp_184190_mckm, Sp_184670_ygsh, Sp_184781z8929, Sp_184790_jfpp, Sp_184801z8934, Sp_184850_wpwm, Sp_184871z8939, Sp_185001z8946, Sp_185010_mgcx, Sp_185020_zteh, Sp_185030_irxh, Sp_185090_hctn, Sp_185111z8958, Sp_185230_ptsn, Sp_185290_uxiz,
Sp_185320_dhph, Sp_185521z8984, Sp_185540_fmxc, Sp_185550_myud, Sp_185781z8997, Sp_185791z9000, Sp_185850_krch, Sp_185870_qqeu, Sp_185980_gurn, Sp_186070_tepi, Sp_186130_dyxo, Sp_186181z9026, Sp_186321z9043, Sp_186341z9047, Sp_186390_tkwx, Sp_186480_ipmh, Sp_186830_eigd, Sp_186930_mnue, Sp_186950_uzmo, Sp_187020_oxmk, Sp_187070_ccyz, Sp_187071z9119, Sp_187071z9120, Sp_187490_yzoy, Sp_187531z9155,
Sp_187540_rgkj, Sp_187690_iykj, Sp_187700_qkkc, Sp_187741z9165, Sp_187901z9173, Sp_187941z9180, Sp_187941z9181, Sp_187941z9182, Sp_187941z9183, Sp_187941z9184, Sp_187941z9185, Sp_187941z9186, Sp_187941z9188, Sp_187941z9192, Sp_187941z9193, Sp_187951z9197, Sp_187951z9199, Sp_187951z9203, Sp_187951z9205, Sp_187951z9206, Sp_187951z9213, Sp_187951z9214, Sp_187951z9218, Sp_187961z9220, Sp_187961z9232,
Sp_188050_cydp, Sp_188090_udxy, Sp_188110_pffs, Sp_188240_qygp, Sp_188300_ypmy, Sp_188350_xpkx, Sp_188380_osmf, Sp_188500_wcju, Sp_188501z9267, Sp_188520_curt, Sp_188600_smdm, Sp_188690_imcf, Sp_188691z9291, Sp_188730_yfoo, Sp_188791z9311, Sp_188830_jyfj, Sp_188870_jpjp, Sp_189070_akpr, Sp_189210_jeqc, Sp_189281z9393, Sp_189301z9399, Sp_189320_kxfa, Sp_189350_eiwa, Sp_189450_znzt, Sp_189611z9421,
Sp_189631z9423, Sp_189670_pjdr, Sp_189721z9434, Sp_189721z9435, Sp_189721z9460, Sp_189721z9461, Sp_189721z9464, Sp_189721z9473, Sp_189721z9474, Sp_189731z9475, Sp_189731z9476, Sp_189731z9478, Sp_189731z9493, Sp_189731z9495, Sp_189731z9497, Sp_189731z9498, Sp_189731z9501, Sp_189731z9505, Sp_189731z9508, Sp_189731z9509, Sp_189821z9519, Sp_189821z9520, Sp_189821z9521, Sp_189821z9531, Sp_189821z9532,
Sp_189821z9534, Sp_189821z9535, Sp_189821z9536, Sp_189870_akrj, Sp_189921z9550, Sp_190071z9559, Sp_190171z9565, Sp_190261z9576, Sp_190340_jhfd, Sp_190351z9597, Sp_190351z9602, Sp_190351z9603, Sp_190351z9606, Sp_190351z9609, Sp_190351z9613, Sp_190351z9614, Sp_190361z9617, Sp_190361z9618, Sp_190361z9619, Sp_190361z9633, Sp_190361z9634, Sp_190361z9638, Sp_190371z9644, Sp_190460_nniq, Sp_190461z9653,
Sp_190510_grua, Sp_190511z9656, Sp_190720_qpsu, Sp_190831z9686, Sp_190880_jsrj, Sp_190890_sjfq, Sp_190920_keaa, Sp_190980_dqjo, Sp_191250_sucp, Sp_191301z9718, Sp_191460_eqgm, Sp_191531z9736, Sp_191601z9745, Sp_191770_rogk, Sp_191780_cgej, Sp_191821z9759, Sp_191890_qodr, Sp_191930_rtss, Sp_192130_jxpf, Sp_192240_gtuc, Sp_192241z9782, Sp_192250_ucnp, Sp_192280_yksy, Sp_192381z9794, Sp_192420_gfqd,
Sp_192441z9807, Sp_192441z9808, Sp_192441z9809, Sp_192441z9812, Sp_192441z9813, Sp_192441z9818, Sp_192441z9820, Sp_192441z9821, Sp_192441z9822, Sp_192441z9827, Sp_192441z9830, Sp_192441z9831, Sp_192441z9833, Sp_192441z9834, Sp_192450_speq, Sp_192451z9835, Sp_192461z9836, Sp_192461z9837, Sp_192461z9839, Sp_192461z9840, Sp_192461z9841, Sp_192461z9842, Sp_192461z9843, Sp_192461z9844, Sp_192461z9845
